MapMan bin: Protein biosynthesis > organelle machinery > mitochondrial ribosome > small ribosomal subunit proteome > component mtRPS6
Species: Brassica napus
Database: MapMan bin assignment (PLAZA 5.0)
Identifier: 17.7.1.2.5
Parent bin: Protein biosynthesis > organelle machinery > mitochondrial ribosome > small ribosomal subunit proteome

Genes assigned to this bin (4):
- A03p40820
- A05p30870
- C03p49710
- C05p46800
